L-tryptophan degradation via kynurenine pathway in Hyaloscypha variabilis F

Class: Amino-acid degradation. Proteins placed by automatic annotation (unreviewed entries).

Sub-pathway: L-kynurenine from L-tryptophan
Step 2 of 2: arylformamidase (EC 3.5.1.9). Genes: L207DRAFT_477319 (A0A2J6SD72)
  N-formyl-L-kynurenine + H2O = L-kynurenine + formate + H(+) [RHEA:13009]
